MapMan bin: RNA processing > pre-mRNA splicing > spliceosome assembly and disassembly > RNA helicase activities > RNA helicase (Brr2)
Species: Lolium perenne
Database: MapMan bin assignment (PLAZA 5.0)
Identifier: 16.2.7.1.4
Parent bin: RNA processing > pre-mRNA splicing > spliceosome assembly and disassembly > RNA helicase activities

Genes assigned to this bin (4):
V3.Lp_chr4_0G29838, V3.Lp_chr6_0G18116, V3.Lp_chr6_0G792, V3.Lp_chr7_0.1G2542
